Tetrahydrofolate biosynthesis II

Organism: Aegilops tauschii
Source: Plant Reactome R-ATA-1119523; GO: tetrahydrofolate biosynthetic process (GO:0046654)

Inferred computationally, by protein orthology, from the curated rice pathway; names of forms and residue numbers follow that pathway's proteins.

Parent pathway: Cofactor biosyntheses

Steps, following the curated links (steps without a link are placed after those that make their inputs):

1. dihydroneopterin aldolase
Inputs: dihydroneopterin
Outputs: glycolaldehyde + 6-hydroxymethyl-dihydropterin
Compartment: cytosol
Enzyme or catalyst: LOC109746838, dihydroneopterin aldolase activity (EC 4.1.2.25)
Where:
  dihydroneopterin = 7,8-dihydroneopterin
Leads to: step 2

2. 2-amino-4-hydroxy-6-hydroxymethyldihydropteridine pyrophosphokinase
Inputs: 6-hydroxymethyl-dihydropterin + ATP
Outputs: 2-amino-4-hydroxy-6-hydroxymethyl-7,8-dihydropteridine diphosphate + AMP
Compartment: cytosol
Enzyme or catalyst: AET2Gv20347200, 2-amino-4-hydroxy-6-hydroxymethyldihydropteridine diphosphokinase activity (EC 2.7.6.3)
Where:
  2-amino-4-hydroxy-6-hydroxymethyl-7,8-dihydropteridine diphosphate = (2-amino-4-hydroxy-7,8-dihydropteridin-6-yl)methyl trihydrogen diphosphate
Leads to: step 3

3. Dihydropteroate synthase
Inputs: ABENZ + 2-amino-4-hydroxy-6-hydroxymethyl-7,8-dihydropteridine diphosphate
Outputs: 7,8-dihydropteroate + PPi
Compartment: cytosol
Enzyme or catalyst: dihydropteroate synthase, dihydropteroate synthase activity (EC 2.5.1.15)
Where:
  ABENZ = 4-aminobenzoic acid
  7,8-dihydropteroate = 7,8-dihydropteroic acid
  dihydropteroate synthase = any of AET2Gv20347200, Homologues of vacuolar protein-sorting protein bro1 (LOC_OS10G35250.1)
  Homologues of vacuolar protein-sorting protein bro1 (LOC_OS10G35250.1) = any of LOC109755363, AET1Gv20422600

4. dihydrofolate reductase
Inputs: DHF + NADPH + H+
Outputs: NADP+ + THF
Compartment: cytosol
Enzyme or catalyst: LOC109782258, dihydrofolate reductase activity (EC 1.5.1.3)
Where:
  DHF = dihydrofolate(2-)
  THF = (6S)-5,6,7,8-tetrahydrofolate(2-)
Leads to: step 6, step 5
Leads on, in another pathway, to: Glycine hydroxymethyltransferase (in Glycine biosynthesis I); Glycine hydroxymethyltransferase II (in Folate polyglutamylation I)

5. tetrahydrofolate synthase
Inputs: ATP + L-Glu + THF
Outputs: ADP + Pi + THF-L-glutamate
Compartment: cytosol
Enzyme or catalyst: tetrahydrofolate synthase, tetrahydrofolylpolyglutamate synthase activity (EC 6.3.2.17)
Where:
  L-Glu = L-glutamate(1-)
  THF-L-glutamate = 5,6,7,8-tetrahydrofolyl-L-glutamic acid
  tetrahydrofolate synthase = any of LOC109783082, LOC109766555

6. folylpolyglutamate synthetase
Inputs: ATP + a tetrahydrofolate polyglutamate + L-Glu
Outputs: ADP + Pi + a tetrahydrofolate polyglutamate
Compartment: cytosol
Enzyme or catalyst: tetrahydrofolate synthase, tetrahydrofolylpolyglutamate synthase activity (EC 6.3.2.17)
Follows, from another pathway: Glycine hydroxymethyltransferase (in Glycine biosynthesis I)

7. an N10-formyl-tetrahydrofolate+ADP+phosphate->a tetrahydrofolate polyglutamate+ATP+formate
Inputs: an N10-formyl-tetrahydrofolate + ADP + Pi
Outputs: a tetrahydrofolate polyglutamate + ATP + HCOOH
Compartment: cytosol
Enzyme or catalyst: LOC109773868
Where:
  HCOOH = formate

Members (8): AET1Gv20422600, AET2Gv20347200, LOC109746838, LOC109755363, LOC109766555, LOC109773868, LOC109782258, LOC109783082